Cell wall organisation > sporopollenin > export > sporopollenin precursor exporter
Oryza sativa Kitaake, MapMan bin assignment (PLAZA 5.0)

Identifier: 21.8.2.1
Parent bin: Cell wall organisation > sporopollenin > export

Genes assigned to this bin (1):
- OsKitaake06g209000
